Porphyrin metabolism - Phaeobacter gallaeciensis DSM 26640
KEGG pathway pgd00860
Organism: Phaeobacter gallaeciensis DSM 26640 (Prokaryotes > Bacteria > Alphaproteobacteria > Phaeobacter)
The steps and any description are KEGG's general ones. This genome's genes are matched to them by orthology.
Class: Metabolism > Metabolism of cofactors and vitamins

Porphyrins are a group of chemical compounds with the backbone ring structure consisting of four linked pyrrole units. Metal complexes of porphyrins, as well as those of corrinoids with the one-carbon shorter ring structure, play important biological roles. They include iron-containing heme, magnesium-containing chlorophyll, nickel-containing coenzyme F430 and cobalt-containing cobamide (such as vitamin B12 coenzyme) as shown in this map.

Cobalamin biosynthesis, aerobic, uroporphyrinogen III => precorrin 2 => cobyrinate a,c-diamide (module M00925, complete in this genome):
(1) Uroporphyrinogen III => Precorrin 2. 2 S-Adenosyl-L-methionine + Uroporphyrinogen III <=> 2 S-Adenosyl-L-homocysteine + Precorrin 2 (R03194, EC 2.1.1.107). Catalysed by uroporphyrin-III C-methyltransferase: Gal_01143, Gal_01329, Gal_02685.
(2) Precorrin 2 => Precorrin 3A. S-Adenosyl-L-methionine + Precorrin 2 <=> S-Adenosyl-L-homocysteine + Precorrin 3A + H+ (R03948, EC 2.1.1.130). Catalysed by precorrin-2/cobalt-factor-2 C20-methyltransferase: Gal_02678.
(3) Precorrin 3A => Precorrin 3B. Precorrin 3A + Oxygen + NADH + H+ <=> Precorrin 3B + NAD+ + H2O (R05217, EC 1.14.13.83). Catalysed by precorrin-3B synthase: Gal_02676.
(4) Precorrin 3B => Precorrin 4. S-Adenosyl-L-methionine + Precorrin 3B <=> S-Adenosyl-L-homocysteine + Precorrin 4 (R05180, EC 2.1.1.131). Catalysed by precorrin-3B C17-methyltransferase / cobalt-factor III methyltransferase: Gal_02679.
(5) Precorrin 4 => Precorrin 5. S-Adenosyl-L-methionine + Precorrin 4 <=> S-Adenosyl-L-homocysteine + Precorrin 5 (R05181, EC 2.1.1.133). Catalysed by precorrin-4/cobalt-precorrin-4 C11-methyltransferase: Gal_02683.
(6) Precorrin 5 => Precorrin 6X. Precorrin 6X + Acetate + S-Adenosyl-L-homocysteine <=> Precorrin 5 + S-Adenosyl-L-methionine + H2O (R05219, EC 2.1.1.152). Catalysed by precorrin-6A synthase: Gal_02686.
(7) Precorrin 6X => Precorrin 6Y. Precorrin 6Y + NADP+ <=> Precorrin 6X + NADPH + H+ (R05150, EC 1.3.1.54). Catalysed by precorrin-6A/cobalt-precorrin-6A reductase: Gal_02680.
(8) Precorrin 6Y => Precorrin 8X. 2 S-Adenosyl-L-methionine + Precorrin 6Y <=> 2 S-Adenosyl-L-homocysteine + Precorrin 8X + CO2 (R05149, EC 2.1.1.132). Catalysed by precorrin-6B C5,15-methyltransferase / cobalt-precorrin-6B C5,C15-methyltransferase: Gal_02681.
(9) Precorrin 8X <=> Hydrogenobyrinate (R05177, EC 5.4.99.61). Catalysed by precorrin-8X/cobalt-precorrin-8 methylmutase: Gal_02677.
(10) Hydrogenobyrinate => Hydrogenobyrinate a,c diamide. Hydrogenobyrinate + 2 L-Glutamine + 2 ATP + 2 H2O <=> Hydrogenobyrinate a,c diamide + 2 Orthophosphate + 2 L-Glutamate + 2 ADP (R05224, EC 6.3.5.9). Catalysed by cobyrinic acid a,c-diamide synthase: Gal_02684.
(11) Hydrogenobyrinate a,c diamide => Cob(II)yrinate a,c diamide. Hydrogenobyrinate a,c diamide + Cobalt ion + ATP + H2O <=> Cob(II)yrinate a,c diamide + Orthophosphate + ADP + H+ (R05227, EC 6.6.1.2). Catalysed by cobaltochelatase CobN: Gal_02675; cobaltochelatase CobS: Gal_02513; cobaltochelatase CobT: Gal_02514.

Cobalamin biosynthesis, cobyrinate a,c-diamide => cobalamin (module M00122, complete in this genome):
(1) Cob(II)yrinate a,c diamide => Adenosyl cobyrinate a,c diamide. 2 ATP + 2 Cob(II)yrinate a,c diamide + [Reduced NADPH---hemoprotein reductase] <=> 2 Triphosphate + 2 Adenosyl cobyrinate a,c diamide + [Oxidized NADPH---hemoprotein reductase] (R12184, EC 2.5.1.17). Catalysed by cob(I)alamin adenosyltransferase: Gal_00260; cob(I)alamin adenosyltransferase: Gal_02670.
(2) Adenosyl cobyrinate a,c diamide => Adenosyl cobyrinate hexaamide. Adenosyl cobyrinate a,c diamide + 4 L-Glutamine + 4 ATP + 4 H2O <=> Adenosyl cobyrinate hexaamide + 4 L-Glutamate + 4 Orthophosphate + 4 ADP (R05225, EC 6.3.5.10). Catalysed by adenosylcobyric acid synthase: Gal_00991.
(3) Adenosyl cobyrinate hexaamide => Adenosyl cobinamide. ATP + Adenosyl cobyrinate hexaamide + (R)-1-Aminopropan-2-ol <=> ADP + Orthophosphate + Adenosyl cobinamide (R07302, EC 6.3.1.10). Catalysed by cobalamin biosynthesis protein CobC: Gal_00217; adenosylcobinamide-phosphate synthase: Gal_00216.
(4) Adenosyl cobinamide => Adenosyl cobinamide phosphate. Adenosyl cobinamide + ATP <=> Adenosyl cobinamide phosphate + ADP (R05221, EC 2.7.1.156). Catalysed by adenosylcobinamide kinase / adenosylcobinamide-phosphate guanylyltransferase: Gal_00763. Alternatively: Adenosyl cobinamide + GTP <=> Adenosyl cobinamide phosphate + GDP (R06558, EC 2.7.1.156). Catalysed by adenosylcobinamide kinase / adenosylcobinamide-phosphate guanylyltransferase: Gal_00763.
  Alternative to steps 3-4: Adenosyl cobyrinate hexaamide => Adenosyl cobinamide phosphate. Adenosyl cobyrinate hexaamide + D-1-Aminopropan-2-ol O-phosphate + ATP <=> Adenosyl cobinamide phosphate + ADP + Orthophosphate (R06529, EC 6.3.1.10). Catalysed by cobalamin biosynthesis protein CobC: Gal_00217; adenosylcobinamide-phosphate synthase: Gal_00216.
(5) Adenosyl cobinamide phosphate => Adenosine-GDP-cobinamide. Adenosyl cobinamide phosphate + GTP <=> Adenosine-GDP-cobinamide + Diphosphate (R05222, EC 2.7.7.62). Catalysed by adenosylcobinamide kinase / adenosylcobinamide-phosphate guanylyltransferase: Gal_00763.
(6) New starting compound: Dimethylbenzimidazole => N1-(5-Phospho-alpha-D-ribosyl)-5,6-dimethylbenzimidazole. Nicotinate D-ribonucleotide + Dimethylbenzimidazole <=> Nicotinate + N1-(5-Phospho-alpha-D-ribosyl)-5,6-dimethylbenzimidazole + H+ (R04148, EC 2.4.2.21). Catalysed by nicotinate-nucleotide--dimethylbenzimidazole phosphoribosyltransferase: Gal_02734.
(7) N1-(5-Phospho-alpha-D-ribosyl)-5,6-dimethylbenzimidazole => alpha-Ribazole. N1-(5-Phospho-alpha-D-ribosyl)-5,6-dimethylbenzimidazole + H2O <=> alpha-Ribazole + Orthophosphate (R04594, EC 3.1.3.73). Catalysed by alpha-ribazole phosphatase: Gal_00762.
(8) Adenosine-GDP-cobinamide + alpha-Ribazole => Cobamide coenzyme. Cobamide coenzyme + GMP <=> Adenosine-GDP-cobinamide + alpha-Ribazole (R05223, EC 2.7.8.26). Catalysed by adenosylcobinamide-GDP ribazoletransferase: Gal_02735.

Cobalamin biosynthesis, anaerobic, uroporphyrinogen III => sirohydrochlorin => cobyrinate a,c-diamide (module M00924, partly present):
(1) Uroporphyrinogen III => Precorrin 2. Reaction R03194 (Gal_01143, Gal_01329, Gal_02685), as in step 1 of module M00925.
(2) Precorrin 2 => Sirohydrochlorin. Reaction R03947. No gene is listed for this step.
(3) Sirohydrochlorin => Cobalt-sirohydrochlorin. Reaction R05807. No gene is listed for this step.
(4) Cobalt-sirohydrochlorin => Cobalt-factor III. Cobalt-sirohydrochlorin + S-Adenosyl-L-methionine <=> Cobalt-factor III + S-Adenosyl-L-homocysteine (R05808, EC 2.1.1.151). Catalysed by precorrin-2/cobalt-factor-2 C20-methyltransferase: Gal_02678.
(5) Cobalt-factor III => Cobalt-precorrin 4. S-Adenosyl-L-methionine + Cobalt-factor III + Reduced acceptor <=> S-Adenosyl-L-homocysteine + Cobalt-precorrin 4 + Acceptor (R11580, EC 2.1.1.272). Catalysed by precorrin-3B C17-methyltransferase / cobalt-factor III methyltransferase: Gal_02679.
(6) Cobalt-precorrin 4 => Cobalt-precorrin 5A. Cobalt-precorrin 4 + S-Adenosyl-L-methionine <=> Cobalt-precorrin 5A + S-Adenosyl-L-homocysteine (R05810, EC 2.1.1.271). Catalysed by precorrin-4/cobalt-precorrin-4 C11-methyltransferase: Gal_02683.
(7) Cobalt-precorrin 5A => Cobalt-precorrin 5B. Cobalt-precorrin 5A + H2O <=> Cobalt-precorrin 5B + Acetaldehyde (R07772, EC 3.7.1.12). Catalysed by cobalt-precorrin 5A hydrolase: Gal_02682.
(8) Cobalt-precorrin 5B => Cobalt-precorrin 6. Reaction R07773. No gene is listed for this step.
(9) Cobalt-precorrin 6 => Cobalt-dihydro-precorrin 6. Cobalt-precorrin 6 + NADH + H+ <=> Cobalt-dihydro-precorrin 6 + NAD+ (R05812, EC 1.3.1.106). Catalysed by precorrin-6A/cobalt-precorrin-6A reductase: Gal_02680.
(10) Cobalt-dihydro-precorrin 6 => Cobalt-precorrin 7. Cobalt-dihydro-precorrin 6 + S-Adenosyl-L-methionine <=> Cobalt-precorrin 7 + S-Adenosyl-L-homocysteine + CO2 (R07774, EC 2.1.1.196). Catalysed by precorrin-6B C5,15-methyltransferase / cobalt-precorrin-6B C5,C15-methyltransferase: Gal_02681.
(11) Cobalt-precorrin 7 => Cobalt-precorrin 8. Cobalt-precorrin 7 + S-Adenosyl-L-methionine <=> Cobalt-precorrin 8 + S-Adenosyl-L-homocysteine (R07775, EC 2.1.1.289). Catalysed by precorrin-6B C5,15-methyltransferase / cobalt-precorrin-6B C5,C15-methyltransferase: Gal_02681.
(12) Cobalt-precorrin 8 <=> Cobyrinate (R05814, EC 5.4.99.60). Catalysed by precorrin-8X/cobalt-precorrin-8 methylmutase: Gal_02677.
(13) Cobyrinate => Cob(II)yrinate a,c diamide. Cobyrinate + 2 L-Glutamine + 2 ATP + 2 H2O <=> Cob(II)yrinate a,c diamide + 2 L-Glutamate + 2 ADP + 2 Orthophosphate (R05815, EC 6.3.5.11). Catalysed by cobyrinic acid a,c-diamide synthase: Gal_02684.

Heme biosynthesis, plants and bacteria, glutamate => heme (module M00121, partly present):
(1) L-Glutamate => L-Glutamyl-tRNA(Glu). tRNA(Glu) + L-Glutamate + ATP <=> L-Glutamyl-tRNA(Glu) + Diphosphate + AMP (R05578, EC 6.1.1.17). Catalysed by glutamyl-tRNA synthetase: Gal_00786, Gal_01647.
(2) L-Glutamyl-tRNA(Glu) => (S)-4-Amino-5-oxopentanoate. Reaction R04109. No gene is listed for this step.
(3) (S)-4-Amino-5-oxopentanoate => 5-Aminolevulinate. Reaction R02272. No gene is listed for this step.
(4) 5-Aminolevulinate => Porphobilinogen. 2 5-Aminolevulinate <=> Porphobilinogen + 2 H2O (R00036, EC 4.2.1.24). Catalysed by porphobilinogen synthase: Gal_01912.
(5) Porphobilinogen => Hydroxymethylbilane. 4 Porphobilinogen + H2O <=> Hydroxymethylbilane + 4 Ammonia (R00084, EC 2.5.1.61). Catalysed by hydroxymethylbilane synthase: Gal_00424.
(6) Hydroxymethylbilane => Uroporphyrinogen III. Hydroxymethylbilane <=> Uroporphyrinogen III + H2O (R03165, EC 4.2.1.75). Catalysed by uroporphyrinogen-III synthase: Gal_03618.
(7) Uroporphyrinogen III => Coproporphyrinogen III. Uroporphyrinogen III <=> Coproporphyrinogen III + 4 CO2 (R03197, EC 4.1.1.37). Catalysed by uroporphyrinogen decarboxylase: Gal_00425.
(8) Coproporphyrinogen III => Protoporphyrinogen IX. Coproporphyrinogen III + Oxygen <=> Protoporphyrinogen IX + 2 CO2 + 2 H2O (R03220, EC 1.3.3.3). Catalysed by coproporphyrinogen III oxidase: Gal_00422. Alternatively: Coproporphyrinogen III + 2 S-Adenosyl-L-methionine <=> Protoporphyrinogen IX + 2 CO2 + 2 L-Methionine + 2 5'-Deoxyadenosine (R06895, EC 1.3.98.3). Catalysed by oxygen-independent coproporphyrinogen III oxidase: Gal_00169.
(9) Protoporphyrinogen IX => Protoporphyrin. Protoporphyrinogen IX + 3 Acceptor <=> Protoporphyrin + 3 Reduced acceptor (R12605, EC 1.3.99.-). Catalysed by protoporphyrinogen IX oxidase: Gal_03581.
(10) Protoporphyrin => Heme. Protoporphyrin + Fe2+ <=> Heme + 2 H+ (R00310, EC 4.98.1.1). Catalysed by protoporphyrin/coproporphyrin ferrochelatase: Gal_03542.

Further reactions:
  Coproporphyrin III => Fe-coproporphyrin III. Fe-coproporphyrin III + 2 H+ <=> Coproporphyrin III + Fe2+ (R11329, EC 4.99.1.9). Catalysed by protoporphyrin/coproporphyrin ferrochelatase: Gal_03542.
  Glycine => 5-Aminolevulinate. Succinyl-CoA + Glycine <=> 5-Aminolevulinate + CoA + CO2 (R00830, EC 2.3.1.37). Catalysed by 5-aminolevulinate synthase: Gal_01363.
  Cob(I)yrinate a,c diamide => Adenosyl cobyrinate a,c diamide. Cob(I)yrinate a,c diamide + ATP <=> Adenosyl cobyrinate a,c diamide + Triphosphate (R05220, EC 2.5.1.17). Catalysed by cob(I)alamin adenosyltransferase: Gal_00260; cob(I)alamin adenosyltransferase: Gal_02670.
  Uroporphyrinogen I => Coproporphyrinogen I. Uroporphyrinogen I <=> Coproporphyrinogen I + 4 CO2 (R04972, EC 4.1.1.37). Catalysed by uroporphyrinogen decarboxylase: Gal_00425.
  Heme => Heme O. Heme + H2O + trans,trans-Farnesyl diphosphate <=> Heme O + Diphosphate (R07411, EC 2.5.1.141). Catalysed by heme o synthase: Gal_02879.
  Heme O => Heme A. Heme O + H2O + 2 Acceptor <=> Heme A + 2 Reduced acceptor (R07412, EC 1.17.99.9). Catalysed by heme a synthase: Gal_01891.
  Cob(I)alamin => Cobamide coenzyme. ATP + Cob(I)alamin <=> Triphosphate + Cobamide coenzyme (R01492, EC 2.5.1.17). Catalysed by cob(I)alamin adenosyltransferase: Gal_00260; cob(I)alamin adenosyltransferase: Gal_02670.
  Cobinamide => Adenosyl cobinamide. ATP + Cobinamide <=> Triphosphate + Adenosyl cobinamide (R07268, EC 2.5.1.17). Catalysed by cob(I)alamin adenosyltransferase: Gal_00260; cob(I)alamin adenosyltransferase: Gal_02670.

Compounds on the reference map, across all species:
L-Glutamate; Heme; Glycine; L-Threonine; Cobamide coenzyme; 5-Aminolevulinate; Bilirubin; Biliverdin; Cytochrome c; Cob(II)alamin; Siroheme; Cob(I)alamin; Porphobilinogen; Aquacob(III)alamin; Hydroxymethylbilane; Uroporphyrinogen III; Protoporphyrinogen IX; Hemoglobin; Chlorophyllide; Protoporphyrin; Precorrin 2; Uroporphyrin III; 4,5-Dioxopentanoate; Cyanocobalamin; Protochlorophyllide; L-Glutamyl-tRNA(Glu); Transferrin[Fe(II)]2; Dimethylbenzimidazole; Transferrin[Fe(III)]2; (R)-1-Aminopropan-2-ol; Coproporphyrinogen III; Aminoimidazole ribotide; Magnesium protoporphyrin; (S)-4-Amino-5-oxopentanoate; D-1-Aminopropan-2-ol O-phosphate; Magnesium protoporphyrin monomethyl ester; N1-(5-Phospho-alpha-D-ribosyl)-5,6-dimethylbenzimidazole; Chlorophyll a; Chlorophyll b; Uroporphyrinogen I; Uroporphyrin I; Coproporphyrinogen I; Coproporphyrin I; Coproporphyrin III; Precorrin 3A; Cobyrinate; Cobinamide; alpha-Ribazole; Coenzyme F430; Sirohydrochlorin; Apoferritin; Apotransferrin; Oxyhemoglobin; Myoglobin; Cytochrome a; Catalase; Peroxidase; (3Z)-Phycocyanobilin; Bilirubin beta-diglucuronide; L-Urobilinogen; I-Urobilinogen; D-Urobilinogen; L-Urobilin; Urobilin; D-Urobilin; Pheophytin a; Bacteriopheophytin; (3Z)-Phycoerythrobilin; (3Z)-Phytochromobilin; Precorrin 6Y; Precorrin 6X; Hydrogenobyrinate; Precorrin 3B; Precorrin 4; Precorrin 8X; Precorrin 5; Hydrogenobyrinate a,c diamide; Cob(II)yrinate a,c diamide; Cob(I)yrinate a,c diamide; Adenosyl cobyrinate a,c diamide; Adenosyl cobyrinate hexaamide; Adenosyl cobinamide; Adenosyl cobinamide phosphate; Adenosine-GDP-cobinamide; Bacteriochlorophyll a; Bacteriochlorophyll b; Cobalt-sirohydrochlorin; Cobalt-precorrin 4; Cobalt-precorrin 6; Cobalt-dihydro-precorrin 6; Cobalt-precorrin 8; 15,16-Dihydrobiliverdin; 13(1)-Hydroxy-magnesium-protoporphyrin IX 13-monomethyl ester; 13(1)-Oxo-magnesium-protoporphyrin IX 13-monomethyl ester; Divinylprotochlorophyllide; Divinyl chlorophyllide a; Divinylchlorophyll a; Zn-Bacteriochlorophyll a; L-Threonine O-3-phosphate; Fe2+; Fe3+; Heme A; Heme O; Cobalt-precorrin 5A; Cobalt-precorrin 5B; Cobalt-precorrin 7; 7(1)-Hydroxychlorophyllide a; Chlorophyllide b; Cobalt-factor III; Pheophorbide a; Red chlorophyll catabolite; Pyropheophorbide a; Primary fluorescent chlorophyll catabolite; 7(1)-Hydroxychlorophyll a; 3-Vinylbacteriochlorophyllide a; 3-Hydroxyethylbacteriochlorophyllide a; 3-Hydroxyethylchlorophyllide a; Bacteriochlorophyllide a; Bacteriochlorophyllide b; 8-Ethyl-12-methyl-3-vinylbacteriochlorophyllide d; Bacteriochlorophyllide d; Bacteriochlorophyllide c; Bacteriochlorophyll d; Bacteriochlorophyll c; Ferritin; 5-Oxo-delta-bilirubin; Geranylgeranyl bacteriochlorophyllide a; Fe-coproporphyrin III; 8,12-Diethyl-3-vinylbacteriochlorophyllide d; 12-Ethyl-8-propyl-3-vinylbacteriochlorophyllide d; 12-Ethyl-8-isobutyl-3-vinylbacteriochlorophyllide d; 8-Ethyl-12-methylbacteriochlorophyllide d; 8,12-Diethylbacteriochlorophyllide d; 12-Ethyl-8-propylbacteriochlorophyllide d; 12-Ethyl-8-isobutylbacteriochlorophyllide d; Geranylgeranyl bacteriochlorophyllide b; Nickel-sirohydrochlorin; Nickel-sirohydrochlorin a,c-diamide; 15,17(3)-Seco-F430-17(3)-acid; Bacteriochlorophyllide e; Biliverdin-IX-delta; Biliverdin-IX-beta; 5-Hydroxybenzimidazole; 12,18-Didecarboxysiroheme; Dihydro-heme d1; Heme d1; 5-Methoxybenzimidazole; 5-Methoxy-6-methylbenzimidazole

Modules complete in this genome:
  Cobalamin biosynthesis, cobyrinate a,c-diamide => cobalamin (M00122)
  Cobalamin biosynthesis, aerobic, uroporphyrinogen III => precorrin 2 => cobyrinate a,c-diamide (M00925)

Related pathways:
  Purine metabolism; Alanine, aspartate and glutamate metabolism; Glycine, serine and threonine metabolism; Riboflavin metabolism
